Organism: Acetobacter oryzoeni. Proteins placed by automatic annotation (unreviewed entries).

Sub-pathway: UDP from UMP (UMPK route)
Step 1 of 1: UMP kinase (EC 2.7.4.22). Genes: pyrH (EOV40_003020, A0A5B9GF75)
  UMP + ATP = UDP + ADP [RHEA:24400]

Sub-pathway: CTP from UDP
Step 2 of 2: CTP synthase (glutamine hydrolyzing) (EC 6.3.4.2). Genes: pyrG (EOV40_005685, A0A5B9GHQ6)
  UTP + L-glutamine + ATP + H2O = CTP + L-glutamate + ADP + phosphate + 2 H(+) [RHEA:26426]
  UTP + NH4(+) + ATP = CTP + ADP + phosphate + 2 H(+) [RHEA:16597]
  L-glutamine + H2O = L-glutamate + NH4(+) [RHEA:15889]

Pathway: CTP biosynthesis via de novo pathway (pyrimidine metabolism) in Acetobacter oryzoeni.
